# Sulfur relay system - Vibrio alfacsensis
KEGG pathway vaf04122
Organism: Vibrio alfacsensis (Prokaryotes > Bacteria > other Gammaproteobacteria > Vibrio)
Genes are placed on KEGG's reference pathway by orthology. The organism may not use every step.
Class: Genetic Information Processing > Folding, sorting and degradation

[Interactions and regulation (reference wiring, genes placed by orthology)]
Key: -> activation, -| inhibition, => induced expression, =| repressed expression, --- binding, -+- dissociation, ..> indirect effect, -/- lost interaction, ... state change.
D1115_12345 [iscS] -> D1115_05985 [TST]/D1115_17615 [TST]
D1115_12345 [iscS] -> tusA
tusA -> tusD
tusD -> tusC; tusE
tusE -> mnmA (binding/association)
D1115_10235 [moaD] --- moeB
D1115_10235 [moaD] -> moaE
D1115_12345 [iscS] -> moeB
dsrH -> tusC
D1115_12345 [iscS] -> thiI
thiI --- thiF
thiS -> thiF

[Genes]
D1115_12345: IscS subfamily cysteine desulfurase [K04487; EC 2.8.1.7]
D1115_05985: sulfurtransferase [K01011; EC 2.8.1.1, 2.8.1.2]
D1115_17615: sulfurtransferase [K01011; EC 2.8.1.1, 2.8.1.2]
tusA (D1115_00110): sulfurtransferase TusA [K04085; EC 2.8.1.-]
dsrH (D1115_01520): sulfurtransferase complex subunit TusB [K07237]
tusC (D1115_01515): sulfurtransferase complex subunit TusC [K07236]
tusD (D1115_01510): sulfurtransferase complex subunit TusD [K07235; EC 2.8.1.-]
[EC:2.8.1.-]
tusE (D1115_07015): TusE/DsrC/DsvC family sulfur relay protein [K11179; EC 2.8.1.-]
mnmA (D1115_05665): tRNA 2-thiouridine(34) synthase MnmA [K00566; EC 2.8.1.13]
moaE (D1115_10230): molybdopterin synthase catalytic subunit MoaE [K03635; EC 2.8.1.12]
D1115_06460: radical SAM protein [K03639; EC 4.1.99.22]
moaA (D1115_10250): GTP 3',8-cyclase MoaA [K03639; EC 4.1.99.22]
D1115_10235: molybdopterin synthase sulfur carrier subunit [K03636]
moeB (D1115_17640): molybdopterin-synthase adenylyltransferase MoeB [K21029; EC 2.7.7.80]
moaC (D1115_10240): cyclic pyranopterin monophosphate synthase MoaC [K03637; EC 4.6.1.17]
moaB (D1115_10245): molybdenum cofactor biosynthesis protein [K03638; EC 2.7.7.75]
thiI (D1115_11800): tRNA 4-thiouridine(8) synthase ThiI [K03151; EC 2.8.1.4]
thiS (D1115_00225): sulfur carrier protein ThiS [K03154]
thiF (D1115_00220): thiazole biosynthesis adenylyltransferase ThiF [K03148; EC 2.7.7.73]
